Organism: Gibbsiella quercinecans. Proteins placed by automatic annotation (unreviewed entries).

Member. Genes: mpaA (AWC35_24230, A0A250B7I0)
  L-alanyl-gamma-D-glutamyl-meso-2,6-diaminopimelate + H2O = L-alanyl-D-glutamate + meso-2,6-diaminopimelate [RHEA:28398]

Pathway: peptidoglycan degradation (cell wall degradation) in Gibbsiella quercinecans.
